# Purine metabolism - Bordetella sp. H567
KEGG pathway boh00230
Organism: Bordetella sp. H567 (Prokaryotes > Bacteria > Betaproteobacteria > Bordetella)
Derived from the reference map by orthology, which does not show that the pathway is active here.
Class: Metabolism > Nucleotide metabolism

## De novo purine biosynthesis, PRPP + glutamine => IMP (module M00048, complete in this genome)
1) 5-Phospho-alpha-D-ribose 1-diphosphate + L-Glutamine => 5-Phosphoribosylamine. 5-Phosphoribosylamine + Diphosphate + L-Glutamate <=> L-Glutamine + 5-Phospho-alpha-D-ribose 1-diphosphate + H2O (R01072, EC 2.4.2.14). Catalysed by amidophosphoribosyltransferase: AKI39_10725.
2) 5-Phosphoribosylamine => 5'-Phosphoribosylglycinamide. ATP + 5-Phosphoribosylamine + Glycine <=> ADP + Orthophosphate + 5'-Phosphoribosylglycinamide (R04144, EC 6.3.4.13). Catalysed by phosphoribosylamine---glycine ligase: AKI39_16105.
3) 5'-Phosphoribosylglycinamide => 5'-Phosphoribosyl-N-formylglycinamide. 10-Formyltetrahydrofolate + 5'-Phosphoribosylglycinamide <=> Tetrahydrofolate + 5'-Phosphoribosyl-N-formylglycinamide (R04325, EC 2.1.2.2). Catalysed by phosphoribosylglycinamide formyltransferase 1: AKI39_15495. Alternatively: Formate + ATP + 5'-Phosphoribosylglycinamide <=> ADP + Orthophosphate + 5'-Phosphoribosyl-N-formylglycinamide (R06974, EC 6.3.1.21). Catalysed by phosphoribosylglycinamide formyltransferase 2: AKI39_01520.
4) 5'-Phosphoribosyl-N-formylglycinamide => 2-(Formamido)-N1-(5'-phosphoribosyl)acetamidine. ATP + 5'-Phosphoribosyl-N-formylglycinamide + L-Glutamine + H2O <=> ADP + Orthophosphate + 2-(Formamido)-N1-(5'-phosphoribosyl)acetamidine + L-Glutamate (R04463, EC 6.3.5.3). Catalysed by phosphoribosylformylglycinamidine synthase: AKI39_15270.
5) 2-(Formamido)-N1-(5'-phosphoribosyl)acetamidine => Aminoimidazole ribotide. ATP + 2-(Formamido)-N1-(5'-phosphoribosyl)acetamidine <=> ADP + Orthophosphate + Aminoimidazole ribotide (R04208, EC 6.3.3.1). Catalysed by phosphoribosylformylglycinamidine cyclo-ligase: AKI39_05880.
6) Aminoimidazole ribotide => 5-Carboxyamino-1-(5-phospho-D-ribosyl)imidazole. ATP + Aminoimidazole ribotide + HCO3- <=> ADP + Orthophosphate + 5-Carboxyamino-1-(5-phospho-D-ribosyl)imidazole (R07404, EC 6.3.4.18). Catalysed by 5-(carboxyamino)imidazole ribonucleotide synthase: AKI39_04535.
7) 5-Carboxyamino-1-(5-phospho-D-ribosyl)imidazole <=> 1-(5-Phospho-D-ribosyl)-5-amino-4-imidazolecarboxylate (R07405, EC 5.4.99.18). Catalysed by 5-(carboxyamino)imidazole ribonucleotide mutase: AKI39_04530.
8) 1-(5-Phospho-D-ribosyl)-5-amino-4-imidazolecarboxylate <=> 1-(5'-Phosphoribosyl)-5-amino-4-(N-succinocarboxamide)-imidazole. ATP + 1-(5-Phospho-D-ribosyl)-5-amino-4-imidazolecarboxylate + L-Aspartate <=> ADP + Orthophosphate + 1-(5'-Phosphoribosyl)-5-amino-4-(N-succinocarboxamide)-imidazole (R04591, EC 6.3.2.6). Catalysed by phosphoribosylaminoimidazole-succinocarboxamide synthase: AKI39_04520.
9) 1-(5'-Phosphoribosyl)-5-amino-4-(N-succinocarboxamide)-imidazole <=> 1-(5'-Phosphoribosyl)-5-amino-4-imidazolecarboxamide. 1-(5'-Phosphoribosyl)-5-amino-4-(N-succinocarboxamide)-imidazole <=> Fumarate + 1-(5'-Phosphoribosyl)-5-amino-4-imidazolecarboxamide (R04559, EC 4.3.2.2). Catalysed by adenylosuccinate lyase: AKI39_15955.
10) 1-(5'-Phosphoribosyl)-5-amino-4-imidazolecarboxamide => 1-(5'-Phosphoribosyl)-5-formamido-4-imidazolecarboxamide. 10-Formyltetrahydrofolate + 1-(5'-Phosphoribosyl)-5-amino-4-imidazolecarboxamide <=> Tetrahydrofolate + 1-(5'-Phosphoribosyl)-5-formamido-4-imidazolecarboxamide (R04560, EC 2.1.2.3). Catalysed by phosphoribosylaminoimidazolecarboxamide formyltransferase / IMP cyclohydrolase: purH (AKI39_04835).
11) 1-(5'-Phosphoribosyl)-5-formamido-4-imidazolecarboxamide <=> IMP. IMP + H2O <=> 1-(5'-Phosphoribosyl)-5-formamido-4-imidazolecarboxamide (R01127, EC 3.5.4.10). Catalysed by phosphoribosylaminoimidazolecarboxamide formyltransferase / IMP cyclohydrolase: purH.

## Adenine ribonucleotide degradation, AMP => Urate (module M00958, complete in this genome)
1) AMP => IMP. Reaction R00181. No gene is listed for this step.
2) IMP => Inosine. IMP + H2O <=> Inosine + Orthophosphate (R01126, EC 3.1.3.5). Catalysed by 5'-nucleotidase: AKI39_01715; 5'/3'-nucleotidase: AKI39_14480.
3) From the substrate of step 1: AMP => Adenosine. AMP + H2O <=> Adenosine + Orthophosphate (R00183, EC 3.1.3.5). Catalysed by 5'-nucleotidase: AKI39_01715; 5'/3'-nucleotidase: AKI39_14480.
4) Adenosine => Inosine. Adenosine + H2O <=> Inosine + Ammonia (R01560, EC 3.5.4.4). Catalysed by purine-nucleoside/S-methyl-5'-thioadenosine phosphorylase / adenosine deaminase: AKI39_17425.
5) Inosine <=> Hypoxanthine. Inosine + Orthophosphate <=> Hypoxanthine + alpha-D-Ribose 1-phosphate (R01863, EC 2.4.2.1). Catalysed by purine-nucleoside/S-methyl-5'-thioadenosine phosphorylase / adenosine deaminase: AKI39_17425.
6) Hypoxanthine => Xanthine. Hypoxanthine + NAD+ + H2O <=> Xanthine + NADH + H+ (R01768, EC 1.17.1.4). Catalysed by xanthine dehydrogenase YagR molybdenum-binding subunit: AKI39_03490; xanthine dehydrogenase YagS FAD-binding subunit: AKI39_03485; xanthine dehydrogenase YagT iron-sulfur-binding subunit: AKI39_03480.
7) Xanthine => Urate. Xanthine + NAD+ + H2O <=> Urate + NADH + H+ (R02103, EC 1.17.1.4). Catalysed by xanthine dehydrogenase YagR molybdenum-binding subunit: AKI39_03490; xanthine dehydrogenase YagS FAD-binding subunit: AKI39_03485; xanthine dehydrogenase YagT iron-sulfur-binding subunit: AKI39_03480.

## Guanine ribonucleotide biosynthesis, IMP => GDP,GTP (module M00050, complete in this genome)
1) IMP => Xanthosine 5'-phosphate. IMP + NAD+ + H2O <=> Xanthosine 5'-phosphate + NADH + H+ (R01130, EC 1.1.1.205). Catalysed by IMP dehydrogenase: AKI39_15245.
2) Xanthosine 5'-phosphate => GMP. ATP + Xanthosine 5'-phosphate + Ammonia <=> AMP + Diphosphate + GMP (R01230, EC 6.3.5.2). Catalysed by GMP synthase (glutamine-hydrolysing): AKI39_10845, guaA (AKI39_15240). Alternatively: ATP + Xanthosine 5'-phosphate + L-Glutamine + H2O <=> AMP + Diphosphate + GMP + L-Glutamate (R01231, EC 6.3.5.2). Catalysed by GMP synthase (glutamine-hydrolysing): AKI39_10845, guaA.
3) GMP <=> GDP. ATP + GMP <=> ADP + GDP (R00332, EC 2.7.4.8). Catalysed by guanylate kinase: AKI39_13960.
4) GDP <=> GTP. ATP + GDP <=> ADP + GTP (R00330, EC 2.7.4.6). Catalysed by nucleoside-diphosphate kinase: AKI39_08545.

## Adenine ribonucleotide biosynthesis, IMP => ADP,ATP (module M00049, complete in this genome)
1) IMP => N6-(1,2-Dicarboxyethyl)-AMP. GTP + IMP + L-Aspartate <=> GDP + Orthophosphate + N6-(1,2-Dicarboxyethyl)-AMP (R01135, EC 6.3.4.4). Catalysed by adenylosuccinate synthase: AKI39_08615.
2) N6-(1,2-Dicarboxyethyl)-AMP => AMP. N6-(1,2-Dicarboxyethyl)-AMP <=> Fumarate + AMP (R01083, EC 4.3.2.2). Catalysed by adenylosuccinate lyase: AKI39_15955.
3) AMP <=> ADP. ATP + AMP <=> 2 ADP (R00127, EC 2.7.4.3). Catalysed by adenylate kinase: AKI39_15670.
4) ADP <=> ATP. ATP + NDP <=> ADP + Nucleoside triphosphate (R00331, EC 2.7.4.6). Catalysed by nucleoside-diphosphate kinase: AKI39_08545.

## Deoxyribonucleotide biosynthesis, ADP/GDP/CDP/UDP => dATP/dGTP/dCTP/dUTP (module M00053, complete in this genome)
1) ADP => dADP. dADP + Thioredoxin disulfide + H2O <=> Thioredoxin + ADP (R02017, EC 1.17.4.1). Catalysed by ribonucleoside-diphosphate reductase alpha chain: AKI39_02895; ribonucleoside-diphosphate reductase beta chain: AKI39_02890.
2) dADP <=> dATP. ATP + dADP <=> ADP + dATP (R01137, EC 2.7.4.6). Catalysed by nucleoside-diphosphate kinase: AKI39_08545.
3) New starting compound: GDP => dGDP. dGDP + Thioredoxin disulfide + H2O <=> GDP + Thioredoxin (R02019, EC 1.17.4.1). Catalysed by ribonucleoside-diphosphate reductase alpha chain: AKI39_02895; ribonucleoside-diphosphate reductase beta chain: AKI39_02890.
4) dGDP <=> dGTP. ATP + dGDP <=> ADP + dGTP (R01857, EC 2.7.4.6). Catalysed by nucleoside-diphosphate kinase: AKI39_08545.
5) New starting compound: CDP => dCDP. dCDP + Thioredoxin disulfide + H2O <=> Thioredoxin + CDP (R02024, EC 1.17.4.1). Catalysed by ribonucleoside-diphosphate reductase alpha chain: AKI39_02895; ribonucleoside-diphosphate reductase beta chain: AKI39_02890.
6) dCDP => dCTP. ATP + dCDP <=> ADP + dCTP (R02326, EC 2.7.4.6). Catalysed by nucleoside-diphosphate kinase: AKI39_08545.
7) New starting compound: UDP => dUDP. dUDP + Thioredoxin disulfide + H2O <=> Thioredoxin + UDP (R02018, EC 1.17.4.1). Catalysed by ribonucleoside-diphosphate reductase alpha chain: AKI39_02895; ribonucleoside-diphosphate reductase beta chain: AKI39_02890.
8) dUDP => dUTP. ATP + dUDP <=> ADP + dUTP (R02331, EC 2.7.4.6). Catalysed by nucleoside-diphosphate kinase: AKI39_08545.

## Guanine ribonucleotide degradation, GMP => Urate (module M00959, partly present)
1) GMP => Guanosine. GMP + H2O <=> Guanosine + Orthophosphate (R01227, EC 3.1.3.5). Catalysed by 5'-nucleotidase: AKI39_01715; 5'/3'-nucleotidase: AKI39_14480.
2) Guanosine <=> Guanine. Guanosine + Orthophosphate <=> Guanine + alpha-D-Ribose 1-phosphate (R02147, EC 2.4.2.1). Catalysed by purine-nucleoside/S-methyl-5'-thioadenosine phosphorylase / adenosine deaminase: AKI39_17425.
3) Guanine => Xanthine. Reaction R01676. No gene is listed for this step.
4) Xanthine => Urate. Reaction R02103 (AKI39_03490, AKI39_03485, AKI39_03480), as in step 7 of module M00958.

## Further reactions
  (S)-Allantoin <=> Allantoate. (S)-Allantoin + H2O <=> Allantoate (R02425, EC 3.5.2.5). Catalysed by allantoinase: AKI39_00295.
  D-Ribose 5-phosphate => 5-Phospho-alpha-D-ribose 1-diphosphate. ATP + D-Ribose 5-phosphate <=> AMP + 5-Phospho-alpha-D-ribose 1-diphosphate (R01049, EC 2.7.6.1). Catalysed by ribose-phosphate pyrophosphokinase: AKI39_02410.
  1-(5'-Phosphoribosyl)-5-amino-4-imidazolecarboxamide <=> 5-Amino-4-imidazolecarboxyamide. 1-(5'-Phosphoribosyl)-5-amino-4-imidazolecarboxamide + Diphosphate <=> 5-Amino-4-imidazolecarboxyamide + 5-Phospho-alpha-D-ribose 1-diphosphate (R04378, EC 2.4.2.7). Catalysed by adenine phosphoribosyltransferase: AKI39_22510.
  AMP => Adenine. AMP + H2O <=> Adenine + D-Ribose 5-phosphate (R00182, EC 3.2.2.4). Catalysed by AMP nucleosidase: AKI39_13755.
  dAMP <=> dADP. ATP + dAMP <=> ADP + dADP (R01547, EC 2.7.4.3). Catalysed by adenylate kinase: AKI39_15670.
  dAMP <=> Deoxyadenosine. dAMP + H2O <=> Deoxyadenosine + Orthophosphate (R02088, EC 3.1.3.5). Catalysed by 5'-nucleotidase: AKI39_01715; 5'/3'-nucleotidase: AKI39_14480.
  AMP <=> Adenine. AMP + Diphosphate <=> Adenine + 5-Phospho-alpha-D-ribose 1-diphosphate (R00190, EC 2.4.2.7). Catalysed by adenine phosphoribosyltransferase: AKI39_22510.
  Adenosine <=> AMP. ATP + Adenosine <=> ADP + AMP (R00185, EC 2.7.1.20). Catalysed by adenosine kinase: AKI39_02870.
  Adenosine <=> Adenine. Adenosine + Orthophosphate <=> Adenine + alpha-D-Ribose 1-phosphate (R01561, EC 2.4.2.1). Catalysed by purine-nucleoside/S-methyl-5'-thioadenosine phosphorylase / adenosine deaminase: AKI39_17425.
  Xanthosine 5'-phosphate => Xanthosine. Xanthosine 5'-phosphate + H2O <=> Xanthosine + Orthophosphate (R02719, EC 3.1.3.5). Catalysed by 5'-nucleotidase: AKI39_01715; 5'/3'-nucleotidase: AKI39_14480.
  Urea => HCO3- + Ammonia. Urea + 2 H2O <=> HCO3- + 2 Ammonia (R13420, EC 3.5.1.5). Catalysed by urease subunit alpha: ureC (AKI39_16670); urease subunit beta: ureB (AKI39_16665); urease subunit gamma: ureA (AKI39_16655).
  P1,P4-Bis(5'-adenosyl)tetraphosphate => ADP. P1,P4-Bis(5'-adenosyl)tetraphosphate + H2O <=> 2 ADP (R00125, EC 3.6.1.41). Catalysed by bis(5'-nucleosyl)-tetraphosphatase (symmetrical): AKI39_02775.
  3',5'-Cyclic AMP => AMP. 3',5'-Cyclic AMP + H2O <=> AMP (R00191, EC 3.1.4.53). Catalysed by 3',5'-cyclic-AMP phosphodiesterase: AKI39_12385.
  dGTP => dGMP. dGTP + H2O <=> dGMP + Diphosphate (R01855, EC 3.6.1.-). Catalysed by XTP/dITP diphosphohydrolase: AKI39_13890.
  dGMP <=> Deoxyguanosine. dGMP + H2O <=> Deoxyguanosine + Orthophosphate (R01968, EC 3.1.3.5). Catalysed by 5'-nucleotidase: AKI39_01715; 5'/3'-nucleotidase: AKI39_14480.
  dGMP <=> dGDP. ATP + dGMP <=> ADP + dGDP (R02090, EC 2.7.4.8). Catalysed by guanylate kinase: AKI39_13960.
  N6-Succino-2-amino-2'-deoxyadenylate => dZMP. N6-Succino-2-amino-2'-deoxyadenylate <=> dZMP + Fumarate (R12851, EC 4.3.2.2). Catalysed by adenylosuccinate lyase: AKI39_15955.
  dZMP => dZDP. dZMP + ATP <=> dZDP + ADP (R12852, EC 2.7.4.8). Catalysed by guanylate kinase: AKI39_13960.
  dZDP => dZTP. dZDP + ATP <=> dZTP + ADP (R12853, EC 2.7.4.6). Catalysed by nucleoside-diphosphate kinase: AKI39_08545.
  dGTP => Deoxyguanosine. dGTP + H2O <=> Deoxyguanosine + Triphosphate (R01856, EC 3.1.5.1). Catalysed by dGTPase: AKI39_24220.
  GTP => Guanosine 3'-diphosphate 5'-triphosphate. ATP + GTP <=> AMP + Guanosine 3'-diphosphate 5'-triphosphate (R00429, EC 2.7.6.5). Catalysed by GTP pyrophosphokinase: AKI39_07610; GTP diphosphokinase / guanosine-3',5'-bis(diphosphate) 3'-diphosphatase: AKI39_13970.
  Guanosine 3'-diphosphate 5'-triphosphate <=> Guanosine 3',5'-bis(diphosphate). Guanosine 3'-diphosphate 5'-triphosphate + H2O <=> Guanosine 3',5'-bis(diphosphate) + Orthophosphate (R03409, EC 3.6.1.11, 3.6.1.40). Catalysed by exopolyphosphatase / guanosine-5'-triphosphate,3'-diphosphate pyrophosphatase: AKI39_06065.
  Guanosine 3',5'-bis(diphosphate) <=> GDP. Guanosine 3',5'-bis(diphosphate) + H2O <=> GDP + Diphosphate (R00336, EC 3.1.7.2). Catalysed by GTP diphosphokinase / guanosine-3',5'-bis(diphosphate) 3'-diphosphatase: AKI39_13970.
  IDP <=> ITP. ATP + IDP <=> ADP + ITP (R00722, EC 2.7.4.6). Catalysed by nucleoside-diphosphate kinase: AKI39_08545.
  ITP => IMP. ITP + H2O <=> IMP + Diphosphate (R00720, EC 3.6.1.66). Catalysed by XTP/dITP diphosphohydrolase: AKI39_13890.
  ADP-ribose => D-Ribose 5-phosphate. ADP-ribose + H2O <=> AMP + D-Ribose 5-phosphate (R01054, EC 3.6.1.13, 3.6.1.-). Catalysed by ADP-ribose diphosphatase: AKI39_08340.
  alpha-D-Ribose 1-phosphate <=> D-Ribose 5-phosphate (R01057, EC 5.4.2.2). Catalysed by phosphomannomutase / phosphoglucomutase: AKI39_02320, AKI39_07380.
  XTP => Xanthosine 5'-phosphate. XTP + H2O <=> Xanthosine 5'-phosphate + Diphosphate (R02720, EC 3.6.1.66). Catalysed by XTP/dITP diphosphohydrolase: AKI39_13890.
  dIDP <=> dITP. ATP + dIDP <=> ADP + dITP (R03530, EC 2.7.4.6). Catalysed by nucleoside-diphosphate kinase: AKI39_08545.
  dITP => 2'-Deoxyinosine 5'-phosphate. dITP + H2O <=> 2'-Deoxyinosine 5'-phosphate + Diphosphate (R03531, EC 3.6.1.66). Catalysed by XTP/dITP diphosphohydrolase: AKI39_13890.
  3'-AMP => Adenosine. 3'-AMP + H2O <=> Adenosine + Orthophosphate (R01562, EC 3.1.3.6). Catalysed by 5'/3'-nucleotidase: AKI39_14480.
  Guanosine 3'-phosphate => Guanosine. Guanosine 3'-phosphate + H2O <=> Guanosine + Orthophosphate (R02148, EC 3.1.3.6). Catalysed by 5'/3'-nucleotidase: AKI39_14480.
  Sulfate => Adenylyl sulfate. ATP + Sulfate <=> Diphosphate + Adenylyl sulfate (R00529, EC 2.7.7.4). Catalysed by sulfate adenylyltransferase subunit 1: AKI39_17030; sulfate adenylyltransferase subunit 2: AKI39_17035.

## Modules complete in this genome
  De novo purine biosynthesis, PRPP + glutamine => IMP (M00048)
  Adenine ribonucleotide biosynthesis, IMP => ADP,ATP (M00049)
  Guanine ribonucleotide biosynthesis, IMP => GDP,GTP (M00050)
  Deoxyribonucleotide biosynthesis, ADP/GDP/CDP/UDP => dATP/dGTP/dCTP/dUTP (M00053)
  PRPP biosynthesis, ribose-5P => PRPP (M00005)
  Adenine ribonucleotide degradation, AMP => Urate (M00958)
